A KEGG organism pathway
Organism: Corynebacterium hindlerae (Prokaryotes > Bacteria > Actinomycetota > Corynebacterium)
Projected from a reference pathway through KEGG orthologs, so not all of it need apply to this organism.

## Reactions
- trans-Hexadec-2-enoyl-CoA <=> (S)-3-Hydroxyhexadecanoyl-CoA. (S)-3-Hydroxyhexadecanoyl-CoA <=> trans-Hexadec-2-enoyl-CoA + H2O (R04738, EC 4.2.1.17). Catalysed by enoyl-CoA hydratase: J5O04_00355.
- trans-Tetradec-2-enoyl-CoA <=> (S)-3-Hydroxytetradecanoyl-CoA. (S)-3-Hydroxytetradecanoyl-CoA <=> trans-Tetradec-2-enoyl-CoA + H2O (R04740, EC 4.2.1.17). Catalysed by enoyl-CoA hydratase: J5O04_00355.
- 2-trans-Dodecenoyl-CoA <=> (S)-3-Hydroxydodecanoyl-CoA. (S)-3-Hydroxydodecanoyl-CoA <=> 2-trans-Dodecenoyl-CoA + H2O (R04170, EC 4.2.1.17). Catalysed by enoyl-CoA hydratase: J5O04_00355.
- trans-Dec-2-enoyl-CoA <=> (S)-Hydroxydecanoyl-CoA. (S)-Hydroxydecanoyl-CoA <=> trans-Dec-2-enoyl-CoA + H2O (R04744, EC 4.2.1.17). Catalysed by enoyl-CoA hydratase: J5O04_00355.
- trans-Oct-2-enoyl-CoA <=> (S)-3-Hydroxyoctanoyl-CoA. (S)-3-Hydroxyoctanoyl-CoA <=> trans-Oct-2-enoyl-CoA + H2O (R04746, EC 4.2.1.17). Catalysed by enoyl-CoA hydratase: J5O04_00355.
- trans-Hex-2-enoyl-CoA <=> (S)-Hydroxyhexanoyl-CoA. (S)-Hydroxyhexanoyl-CoA <=> trans-Hex-2-enoyl-CoA + H2O (R04749, EC 4.2.1.17). Catalysed by enoyl-CoA hydratase: J5O04_00355.
- 3-Oxohexanoyl-CoA <=> Butanoyl-CoA + Acetyl-CoA. Acetyl-CoA + Butanoyl-CoA <=> CoA + 3-Oxohexanoyl-CoA (R01177, EC 2.3.1.9). Catalysed by acetyl-CoA C-acetyltransferase: J5O04_00365, J5O04_00780.
- Crotonoyl-CoA <=> (S)-3-Hydroxybutanoyl-CoA. (S)-3-Hydroxybutanoyl-CoA <=> Crotonoyl-CoA + H2O (R03026, EC 4.2.1.17). Catalysed by enoyl-CoA hydratase: J5O04_00355.
- Acetoacetyl-CoA <=> Acetyl-CoA. 2 Acetyl-CoA <=> CoA + Acetoacetyl-CoA (R00238, EC 2.3.1.9). Catalysed by acetyl-CoA C-acetyltransferase: J5O04_00365, J5O04_00780.
- Hexadecanoic acid <=> Palmitoyl-CoA. ATP + Hexadecanoic acid + CoA <=> AMP + Palmitoyl-CoA + Diphosphate (R01280, EC 6.2.1.3). Catalysed by long-chain-fatty-acid---CoA ligase: J5O04_03050, J5O04_03055, J5O04_10320.
- Glutaryl-CoA => Crotonoyl-CoA. Glutaryl-CoA + FAD <=> FADH2 + Crotonoyl-CoA + CO2 (R02487, EC 1.3.8.6). Catalysed by glutaryl-CoA dehydrogenase: J5O04_00190, J5O04_00280.
- Primary alcohol <=> Aldehyde. Primary alcohol + NAD+ <=> Aldehyde + NADH + H+ (R00623, EC 1.1.1.1). Catalysed by alcohol dehydrogenase, propanol-preferring: adhP (J5O04_00095).
- Oxidized rubredoxin => Reduced rubredoxin. 2 Reduced rubredoxin + NAD+ + H+ <=> 2 Oxidized rubredoxin + NADH (R02000, EC 1.18.1.3). Catalysed by 3-phenylpropionate/trans-cinnamate dioxygenase ferredoxin reductase component: J5O04_05670.

The pathway described above: Fatty acid degradation - Corynebacterium hindlerae
KEGG pathway chin00071
Class: Metabolism > Lipid metabolism

## Modules complete in this genome
- beta-Oxidation, acyl-CoA synthesis (M00086)
